# Efferocytosis - Cereibacter sphaeroides KD131
KEGG pathway rsk04148
Organism: Cereibacter sphaeroides KD131 (Prokaryotes > Bacteria > Alphaproteobacteria > Cereibacter)
Derived from the reference map by orthology, which does not show that the pathway is active here.
Class: Cellular Processes > Transport and catabolism

## Genes
RSKD131_0943: Arginase [K01476; EC 3.5.3.1]
RSKD131_0293: Orn/DAP/Arg decarboxylase 2 [K01581; EC 4.1.1.17]
RSKD131_2794: Ubiquinol-cytochrome c reductase iron-sulfur subunit [K00411; EC 7.1.1.8]
